A KEGG organism pathway
Organism: Pseudorhodoplanes sinuspersici (Prokaryotes > Bacteria > Alphaproteobacteria > Pseudorhodoplanes)
Derived from the reference map by orthology, which does not show that the pathway is active here.

Reaction sequence 1
(1) Nitrate <=> Nitrite. Nitrite + Acceptor + H2O <=> Nitrate + Reduced acceptor (R00798, EC 1.7.99.-). Catalysed by assimilatory nitrate reductase catalytic subunit: CAK95_17020.
(2) Nitrite => Ammonia. Ammonia + 2 H2O + 6 Oxidized ferredoxin <=> Nitrite + 6 Reduced ferredoxin + 6 H+ (R00790, EC 1.7.7.1). Catalysed by ferredoxin-nitrite reductase: nirA (CAK95_17010). Alternatively: Ammonia + 3 NAD+ + 2 H2O <=> Nitrite + 3 NADH + 3 H+ (R00787, EC 1.7.1.4). Catalysed by nitrite reductase [NAD(P)H] small subunit: CAK95_12500; nitrite reductase [NAD(P)H] large subunit: CAK95_12495, CAK95_17005. Alternatively: Ammonia + 3 NADP+ + 2 H2O <=> Nitrite + 3 NADPH + 3 H+ (R00789, EC 1.7.1.4). Catalysed by nitrite reductase [NAD(P)H] small subunit: CAK95_12500; nitrite reductase [NAD(P)H] large subunit: CAK95_12495, CAK95_17005.

Further reactions
  Ammonia => L-Glutamine. ATP + L-Glutamate + Ammonia <=> ADP + Orthophosphate + L-Glutamine (R00253, EC 6.3.1.2). Catalysed by glutamine synthetase: CAK95_00935, CAK95_09275, CAK95_12525, CAK95_22640, CAK95_26365.
  L-Glutamate <=> Ammonia. L-Glutamate + NAD+ + H2O <=> 2-Oxoglutarate + Ammonia + NADH + H+ (R00243, EC 1.4.1.2). Catalysed by glutamate dehydrogenase: CAK95_08475.
  L-Glutamate <=> Ammonia. L-Glutamate + NADP+ + H2O <=> 2-Oxoglutarate + Ammonia + NADPH + H+ (R00248, EC 1.4.1.13). Catalysed by glutamate synthase (NADPH) large chain: CAK95_16425; glutamate synthase (NADPH) small chain: gltD (CAK95_16420).
  L-Glutamine => L-Glutamate. 2 L-Glutamate + NADP+ <=> L-Glutamine + 2-Oxoglutarate + NADPH + H+ (R00114, EC 1.4.1.13). Catalysed by glutamate synthase (NADPH) large chain: CAK95_16425; glutamate synthase (NADPH) small chain: gltD.
  CO2 => HCO3-. HCO3- + H+ <=> CO2 + H2O (R10092, EC 4.2.1.1). Catalysed by carbonic anhydrase: CAK95_07725, CAK95_11260; carbonic anhydrase: CAK95_20700.
  HCO3- + Cyanate => Carbamate. Cyanate + H+ + HCO3- <=> CO2 + Carbamate (R03546, EC 4.2.1.104). Catalysed by cyanate lyase: CAK95_28285.
  Formamide => Ammonia + Formate. Formamide + H2O <=> Formate + Ammonia (R00524, EC 3.5.1.49). Catalysed by formamidase: CAK95_28450.
  Nitrile => Ammonia. Nitrile + 2 H2O <=> Carboxylate + Ammonia (R00540, EC 3.5.5.1). Catalysed by nitrilase: CAK95_03825, CAK95_20925, CAK95_28685.
  Nitroalkane => Nitrite. Nitroalkane + H2O + Oxygen <=> Aldehyde + Nitrite + Hydrogen peroxide (R10388, EC 1.7.3.1). Catalysed by nitroalkane oxidase: CAK95_27115.
  Nitroalkane => Nitrite. Nitroalkane + H2O + Oxygen <=> Ketone + Nitrite + Hydrogen peroxide (R10389, EC 1.7.3.1). Catalysed by nitroalkane oxidase: CAK95_27115.

Other genes on the map
  CAK95_16985: bicarbonate-binding protein [K15576]
  CAK95_21060: nitrate ABC transporter substrate-binding protein [K15576]
  CAK95_28300: nitrate ABC transporter substrate-binding protein [K15576]
  CAK95_16990: nitrate ABC transporter, permease protein [K15577]
  CAK95_28295: nitrate ABC transporter, permease protein [K15577]
  CAK95_16995: nitrate ABC transporter ATP-binding protein [K15578; EC 7.3.2.4]
  CAK95_28290: nitrate/sulfonate/bicarbonate ABC transporter ATP-binding protein [K15578; EC 7.3.2.4]

Name of this pathway: Nitrogen metabolism - Pseudorhodoplanes sinuspersici
KEGG pathway psin00910
Class: Metabolism > Energy metabolism

The biological process of the nitrogen cycle is a complex interplay among different microorganisms catalyzing different reactions, where nitrogen is found in various oxidation states ranging from +5 in nitrate to -3 in ammonia. The core nitrogen cycle involves four reduction pathways and two oxidation pathways. Nitrogen fixation is the process of reducing atmospheric molecular nitrogen to ammonia, a biologically useful reduced form incorporated into amino acids and other vital compounds. The ability of fixing atmospheric nitrogen by the nitrogenase enzyme complex is present in restricted prokaryotes (diazotrophs). The other reduction pathways are assimilatory nitrate reduction and dissimilatory nitrate reduction both for conversion to ammonia, and denitrification. Denitrification is a respiration in which nitrate or nitrite is reduced as a terminal electron acceptor under low oxygen or anoxic conditions, producing gaseous nitrogen compounds (N2, NO and N2O) to the atmosphere. The two oxidation pathways are nitrification and anaerobic ammonium oxidation (anammox). Nitrification is the oxidation of ammonia (NH3) with oxygen into nitrite followed by the oxidation of nitrite into nitrate. The first step is performed by ammonia-oxidizing microorganisms (e.g., Nitrosomonas and Nitrosococcus) and the second step by nitrite-oxidizing microorganisms (e.g., Nitrobacter). Anammox is a biochemical process of oxidizing ammonium (NH4+) into dinitrogen gas (N2) using nitrite as an electron acceptor. It occurs in the anammoxosome, a membrane bound compartment inside the cytoplasm, of anammox bacteria (e.g., Planctomycetes).

Modules complete in this genome
  Assimilatory nitrate reduction, nitrate => ammonia (M00531)
